Organism: Beta vulgaris subsp. vulgaris
Source: MapMan bin assignment (MapMan store resource 534)

Genes assigned to this bin (1):
- bv2_031320_ocyf

MapMan bin: Cellular respiration > glycolysis > cytosolic glycolysis > glyceraldehyde 3-phosphate dehydrogenase activities > NADP-dependent glyceraldehyde 3-phosphate dehydrogenase
Identifier: 2.1.1.4.2
Parent bin: Cellular respiration > glycolysis > cytosolic glycolysis > glyceraldehyde 3-phosphate dehydrogenase activities
